Phenylacetate degradation in Cryobacterium suzukii

Class: Aromatic compound metabolism. Proteins placed by automatic annotation (unreviewed entries).

Member: phenylacetate--CoA ligase (EC 6.2.1.30). Genes: paaF (E3T39_16010, A0A4R9AC29)
  2-phenylacetate + ATP + CoA = phenylacetyl-CoA + AMP + diphosphate [RHEA:20956]
